Pathway: Benzoate degradation - Pukyongia salina
KEGG pathway aue00362
Organism: Pukyongia salina (Prokaryotes > Bacteria > Bacteroidota > Pukyongia)
Genes are placed on KEGG's reference pathway by orthology. The organism may not use every step.
Only part of this genome's gene assignments is listed here.
Class: Metabolism > Xenobiotics biodegradation and metabolism

[Reactions]
3-Oxoadipyl-CoA => Succinyl-CoA + Acetyl-CoA. Succinyl-CoA + Acetyl-CoA <=> CoA + 3-Oxoadipyl-CoA (R00829, EC 2.3.1.174). Catalysed by 3-oxoadipyl-CoA thiolase: pcaF (C5O00_03010).
Acetoacetyl-CoA => Acetyl-CoA. 2 Acetyl-CoA <=> CoA + Acetoacetyl-CoA (R00238, EC 2.3.1.9). Catalysed by acetyl-CoA C-acetyltransferase: C5O00_12300.
